Alginate biosynthesis in Xenorhabdus poinarii G6

Class: Glycan biosynthesis. Proteins placed by automatic annotation (unreviewed entries).

Other members. Genes: XPG1_0535 (A0A068R250)
